# Glycolysis / Gluconeogenesis - Parageobacillus thermoglucosidasius C56-YS93
KEGG pathway gth00010
Organism: Parageobacillus thermoglucosidasius C56-YS93 (Prokaryotes > Bacteria > Bacilli > Parageobacillus)
Derived from the reference map by orthology, which does not show that the pathway is active here.
Class: Metabolism > Carbohydrate metabolism

Glycolysis is the process of converting glucose into pyruvate and generating small amounts of ATP (energy) and NADH (reducing power). It is a central pathway that produces important precursor metabolites: six-carbon compounds of glucose-6P and fructose-6P and three-carbon compounds of glycerone-P, glyceraldehyde-3P, glycerate-3P, phosphoenolpyruvate, and pyruvate. Acetyl-CoA, another important precursor metabolite, is produced by oxidative decarboxylation of pyruvate. When the enzyme genes of this pathway are examined in completely sequenced genomes, the reaction steps of three-carbon compounds from glycerone-P to pyruvate form a conserved core module, which is found in almost all organisms and which sometimes contains operon structures in bacterial genomes. Gluconeogenesis is a synthesis pathway of glucose from noncarbohydrate precursors. It is essentially a reversal of glycolysis with minor variations of alternative paths.

## Glycolysis (Embden-Meyerhof pathway), glucose => pyruvate (module M00001, complete in this genome)
1) alpha-D-Glucose => alpha-D-Glucose 6-phosphate. ATP + alpha-D-Glucose <=> ADP + alpha-D-Glucose 6-phosphate (R01786, EC 2.7.1.2). Catalysed by glucokinase: Geoth_1233.
2) alpha-D-Glucose 6-phosphate <=> D-Fructose 6-phosphate (R13199, EC 5.3.1.9). Catalysed by glucose-6-phosphate isomerase: Geoth_0632, Geoth_3118.
3) D-Fructose 6-phosphate => D-Fructose 1,6-bisphosphate. ATP + D-Fructose 6-phosphate <=> ADP + D-Fructose 1,6-bisphosphate (R00756, EC 2.7.1.11). Catalysed by 6-phosphofructokinase 1: Geoth_0897.
4) D-Fructose 1,6-bisphosphate <=> Glycerone phosphate + D-Glyceraldehyde 3-phosphate (R01068, EC 4.1.2.13). Catalysed by fructose-bisphosphate aldolase, class II: Geoth_3834.
5) Glycerone phosphate <=> D-Glyceraldehyde 3-phosphate. D-Glyceraldehyde 3-phosphate <=> Glycerone phosphate (R01015, EC 5.3.1.1). Catalysed by triosephosphate isomerase (TIM): Geoth_0444.
6) D-Glyceraldehyde 3-phosphate <=> 3-Phospho-D-glyceroyl phosphate. D-Glyceraldehyde 3-phosphate + Orthophosphate + NAD+ <=> 3-Phospho-D-glyceroyl phosphate + NADH + H+ (R01061, EC 1.2.1.12, 1.2.1.59). Catalysed by glyceraldehyde 3-phosphate dehydrogenase (phosphorylating): Geoth_0442; glyceraldehyde-3-phosphate dehydrogenase (NAD(P)+) (phosphorylating): Geoth_0910. Alternatively: D-Glyceraldehyde 3-phosphate + Orthophosphate + NADP+ <=> 3-Phospho-D-glyceroyl phosphate + NADPH + H+ (R01063, EC 1.2.1.59). Catalysed by glyceraldehyde-3-phosphate dehydrogenase (NAD(P)+) (phosphorylating): Geoth_0910.
7) 3-Phospho-D-glyceroyl phosphate <=> 3-Phospho-D-glycerate. ATP + 3-Phospho-D-glycerate <=> ADP + 3-Phospho-D-glyceroyl phosphate (R01512, EC 2.7.2.3). Catalysed by phosphoglycerate kinase: Geoth_0443.
8) 3-Phospho-D-glycerate <=> 2-Phospho-D-glycerate. 2-Phospho-D-glycerate <=> 3-Phospho-D-glycerate (R01518, EC 5.4.2.12). Catalysed by 2,3-bisphosphoglycerate-independent phosphoglycerate mutase: Geoth_0445.
9) 2-Phospho-D-glycerate <=> Phosphoenolpyruvate. 2-Phospho-D-glycerate <=> Phosphoenolpyruvate + H2O (R00658, EC 4.2.1.11). Catalysed by enolase 1/2/3: Geoth_0446.
10) Phosphoenolpyruvate => Pyruvate. ATP + Pyruvate <=> ADP + Phosphoenolpyruvate (R00200, EC 2.7.1.40). Catalysed by pyruvate kinase: Geoth_0898.

## Gluconeogenesis, oxaloacetate => fructose-6P (module M00003, complete in this genome)
1) Oxaloacetate => Phosphoenolpyruvate. ATP + Oxaloacetate <=> ADP + Phosphoenolpyruvate + CO2 (R00341, EC 4.1.1.49). Catalysed by phosphoenolpyruvate carboxykinase (ATP): Geoth_0811.
2) Phosphoenolpyruvate <=> 2-Phospho-D-glycerate. Reaction R00658 (Geoth_0446), as in step 9 of module M00001.
3) 2-Phospho-D-glycerate <=> 3-Phospho-D-glycerate. Reaction R01518 (Geoth_0445), as in step 8 of module M00001.
4) 3-Phospho-D-glycerate <=> 3-Phospho-D-glyceroyl phosphate. Reaction R01512 (Geoth_0443), as in step 7 of module M00001.
5) 3-Phospho-D-glyceroyl phosphate <=> D-Glyceraldehyde 3-phosphate. Reaction R01061 (Geoth_0442, Geoth_0910), as in step 6 of module M00001. Alternatively: Reaction R01063 (Geoth_0910), as in step 6 of module M00001.
6) D-Glyceraldehyde 3-phosphate <=> Glycerone phosphate. Reaction R01015 (Geoth_0444), as in step 5 of module M00001.
7) Glycerone phosphate + D-Glyceraldehyde 3-phosphate <=> D-Fructose 1,6-bisphosphate. Reaction R01068 (Geoth_3834), as in step 4 of module M00001.
8) D-Fructose 1,6-bisphosphate => D-Fructose 6-phosphate. D-Fructose 1,6-bisphosphate + H2O <=> D-Fructose 6-phosphate + Orthophosphate (R00762, EC 3.1.3.11). Catalysed by fructose-1,6-bisphosphatase II: Geoth_3831.

## Pyruvate oxidation, pyruvate => acetyl-CoA (module M00307, complete in this genome)
1) Pyruvate + Thiamin diphosphate => 2-(alpha-Hydroxyethyl)thiamine diphosphate. Pyruvate + Thiamin diphosphate <=> 2-(alpha-Hydroxyethyl)thiamine diphosphate + CO2 (R00014, EC 1.2.4.1). Catalysed by pyruvate dehydrogenase E1 component subunit alpha: Geoth_0238, Geoth_2863; pyruvate dehydrogenase E1 component subunit beta: Geoth_0239, Geoth_2862.
2) 2-(alpha-Hydroxyethyl)thiamine diphosphate + Enzyme N6-(lipoyl)lysine <=> [Dihydrolipoyllysine-residue acetyltransferase] S-acetyldihydrolipoyllysine + Thiamin diphosphate (R03270, EC 1.2.4.1). Catalysed by pyruvate dehydrogenase E1 component subunit alpha: Geoth_0238, Geoth_2863; pyruvate dehydrogenase E1 component subunit beta: Geoth_0239, Geoth_2862.
3) [Dihydrolipoyllysine-residue acetyltransferase] S-acetyldihydrolipoyllysine <=> Acetyl-CoA + Enzyme N6-(dihydrolipoyl)lysine. Acetyl-CoA + Enzyme N6-(dihydrolipoyl)lysine <=> CoA + [Dihydrolipoyllysine-residue acetyltransferase] S-acetyldihydrolipoyllysine (R02569, EC 2.3.1.12). Catalysed by pyruvate dehydrogenase E2 component (dihydrolipoyllysine-residue acetyltransferase): Geoth_0237, Geoth_2366, Geoth_2478, Geoth_2861.
* Alternative to steps 1-3: Pyruvate => Acetyl-CoA. Pyruvate + CoA + NAD+ <=> Acetyl-CoA + CO2 + NADH + H+ (R00209, EC 1.2.1.104). Catalysed by pyruvate dehydrogenase E1 component subunit alpha: Geoth_0238, Geoth_2863; pyruvate dehydrogenase E1 component subunit beta: Geoth_0239, Geoth_2862; dihydrolipoyl dehydrogenase: Geoth_1307, Geoth_1598, Geoth_2860; pyruvate dehydrogenase E2 component (dihydrolipoyllysine-residue acetyltransferase): Geoth_0237, Geoth_2366, Geoth_2478, Geoth_2861. Alternatively: 2 Reduced ferredoxin + Acetyl-CoA + CO2 + 2 H+ <=> 2 Oxidized ferredoxin + Pyruvate + CoA (R01196, EC 1.2.7.11). Catalysed by 2-oxoglutarate/2-oxoacid ferredoxin oxidoreductase subunit alpha: Geoth_2619; 2-oxoglutarate/2-oxoacid ferredoxin oxidoreductase subunit beta: Geoth_2618.
4) Enzyme N6-(dihydrolipoyl)lysine <=> Enzyme N6-(lipoyl)lysine. Enzyme N6-(dihydrolipoyl)lysine + NAD+ <=> Enzyme N6-(lipoyl)lysine + NADH + H+ (R07618, EC 1.8.1.4). Catalysed by dihydrolipoyl dehydrogenase: Geoth_1307, Geoth_1598, Geoth_2860.

## Further reactions
* alpha-D-Glucose <=> beta-D-Glucose (R01602, EC 5.1.3.3). Catalysed by aldose 1-epimerase: Geoth_2267.
* beta-D-Glucose => beta-D-Glucose 6-phosphate. ATP + beta-D-Glucose <=> ADP + beta-D-Glucose 6-phosphate (R01600, EC 2.7.1.2). Catalysed by glucokinase: Geoth_1233.
* alpha-D-Glucose 6-phosphate <=> beta-D-Glucose 6-phosphate (R02739, EC 5.3.1.9). Catalysed by glucose-6-phosphate isomerase: Geoth_0632, Geoth_3118.
* alpha-D-Glucose 6-phosphate <=> beta-D-Fructose 6-phosphate (R02740, EC 5.3.1.9). Catalysed by glucose-6-phosphate isomerase: Geoth_0632, Geoth_3118.
* Acetate => Acetyl-CoA. ATP + Acetate + CoA <=> AMP + Diphosphate + Acetyl-CoA (R00235, EC 6.2.1.1). Catalysed by acetyl-CoA synthetase: Geoth_0855, Geoth_0866, Geoth_0879, Geoth_2349.
* Acetaldehyde <=> Acetate. Acetaldehyde + NAD+ + H2O <=> Acetate + NADH + H+ (R00710, EC 1.2.1.3). Catalysed by aldehyde dehydrogenase (NAD+): Geoth_1583, Geoth_2974.
* Acetaldehyde <=> Acetate. Acetaldehyde + NADP+ + H2O <=> Acetate + NADPH + H+ (R00711, EC 1.2.1.-). Catalysed by aldehyde dehydrogenase: Geoth_0268.
* (S)-Lactate <=> Pyruvate. (S)-Lactate + NAD+ <=> Pyruvate + NADH + H+ (R00703, EC 1.1.1.27). Catalysed by L-lactate dehydrogenase: Geoth_3351.
* Ethanol <=> Acetaldehyde. Ethanol + NAD+ <=> Acetaldehyde + NADH + H+ (R00754, EC 1.1.1.1). Catalysed by acetaldehyde dehydrogenase / alcohol dehydrogenase: Geoth_3897; alcohol dehydrogenase, propanol-preferring: Geoth_2925, Geoth_3108, Geoth_3823.
* D-Glucose 1-phosphate <=> alpha-D-Glucose 6-phosphate (R00959, EC 5.4.2.2). Catalysed by phosphoglucomutase: Geoth_3288; phosphomannomutase / phosphoglucomutase: Geoth_2081.
* D-Glucose => alpha-D-Glucose 6-phosphate. Protein N(pi)-phospho-L-histidine + D-Glucose <=> Protein histidine + alpha-D-Glucose 6-phosphate (R02738, EC 2.7.1.199). Catalysed by sugar PTS system EIIA component: Geoth_3520, Geoth_3880; glucose PTS system EIICBA or EIICB component: Geoth_2901, Geoth_3406.
* Salicin => Salicin 6-phosphate. Protein N(pi)-phospho-L-histidine + Salicin <=> Protein histidine + Salicin 6-phosphate (R04394, EC 2.7.1.-). Catalysed by sugar PTS system EIIA component: Geoth_3520, Geoth_3880.
* Salicin 6-phosphate => beta-D-Glucose 6-phosphate. Salicin 6-phosphate + H2O <=> Salicyl alcohol + beta-D-Glucose 6-phosphate (R05134, EC 3.2.1.86). Catalysed by 6-phospho-beta-glucosidase: Geoth_0241, Geoth_2227.
* Arbutin => Arbutin 6-phosphate. Protein N(pi)-phospho-L-histidine + Arbutin <=> Protein histidine + Arbutin 6-phosphate (R05132, EC 2.7.1.-). Catalysed by sugar PTS system EIIA component: Geoth_3520, Geoth_3880.
* Arbutin 6-phosphate => beta-D-Glucose 6-phosphate. Arbutin 6-phosphate + H2O <=> Hydroquinone + beta-D-Glucose 6-phosphate (R05133, EC 3.2.1.86). Catalysed by 6-phospho-beta-glucosidase: Geoth_0241, Geoth_2227.

## Modules complete in this genome
* Glycolysis, core module involving three-carbon compounds (M00002)
* Gluconeogenesis, oxaloacetate => fructose-6P (M00003)
* Glycolysis (Embden-Meyerhof pathway), glucose => pyruvate (M00001)
* Pyruvate oxidation, pyruvate => acetyl-CoA (M00307)
